UMP biosynthesis via de novo pathway in Chryseobacterium oranimense

Class: Pyrimidine metabolism. Proteins placed by automatic annotation (unreviewed entries).

Sub-pathway: (S)-dihydroorotate from bicarbonate
Step 1 of 3: carbamoyl-phosphate synthase (glutamine-hydrolyzing) (EC 6.3.5.5); glutaminase (EC 3.5.1.2). Genes: carA (SAMN05421866_3072, A0A1M5TQD8)
  hydrogencarbonate + L-glutamine + 2 ATP + H2O = carbamoyl phosphate + L-glutamate + 2 ADP + phosphate + 2 H(+) [RHEA:18633]
  L-glutamine + H2O = L-glutamate + NH4(+) [RHEA:15889]
Step 1 of 3: carbamoyl-phosphate synthase (glutamine-hydrolyzing) (EC 6.3.5.5); carbamoyl-phosphate synthase (ammonia) (EC 6.3.4.16). Genes: carB (SAMN05421866_3074, A0A1M5TQE9)
  hydrogencarbonate + L-glutamine + 2 ATP + H2O = carbamoyl phosphate + L-glutamate + 2 ADP + phosphate + 2 H(+) [RHEA:18633]
  hydrogencarbonate + NH4(+) + 2 ATP = carbamoyl phosphate + 2 ADP + phosphate + 2 H(+) [RHEA:18029]
Step 2 of 3: aspartate carbamoyltransferase (EC 2.1.3.2). Genes: pyrB (SAMN05421866_3071, A0A1M5TQD3)
  carbamoyl phosphate + L-aspartate = N-carbamoyl-L-aspartate + phosphate + H(+) [RHEA:20013]

Sub-pathway: orotate from (S)-dihydroorotate (quinone route)
Step 1 of 1: dihydroorotate dehydrogenase (quinone) (EC 1.3.5.2). Genes: pyrD (SAMN05421866_1826, A0A1M5PI53)
  (S)-dihydroorotate + a quinone = orotate + a quinol [RHEA:30187]

Sub-pathway: UMP from orotate
Step 1 of 2: orotate phosphoribosyltransferase (EC 2.4.2.10). Genes: pyrE (SAMN05421866_3590, A0A1M5VFF7)
  orotidine 5'-phosphate + diphosphate = orotate + 5-phospho-alpha-D-ribose 1-diphosphate [RHEA:10380]
